Organism: Musa acuminata
Source: MapMan bin assignment (PLAZA 5.0)

4-epimerase (5):
Ma03_g24680, Ma04_g38400, Ma08_g33640, Ma11_g16950, Ma11_g24040

Salvage (2):
Ma03_g05340, Ma10_g23230

Mutase (12):
Ma06_g36910, Ma02_g15470, Ma04_g39430, Ma08_g28700, Ma04_g14420, Ma05_g27670, Ma07_g00450, Ma03_g26500, Ma10_g09210, Ma02_g15460, Ma06_g32440, Ma04_g30000

MapMan bin: Carbohydrate metabolism > nucleotide sugar biosynthesis > UDP-L-arabinose biosynthesis
Identifier: 3.13.7
Parent bin: Carbohydrate metabolism > nucleotide sugar biosynthesis
Child terms with annotated genes: Carbohydrate metabolism > nucleotide sugar biosynthesis > UDP-L-arabinose biosynthesis > UDP-D-xylose 4-epimerase (5); Carbohydrate metabolism > nucleotide sugar biosynthesis > UDP-L-arabinose biosynthesis > salvage biosynthesis (2); Carbohydrate metabolism > nucleotide sugar biosynthesis > UDP-L-arabinose biosynthesis > UDP-L-arabinose mutase (12)
